Folate transport and metabolism - Methyloversatilis sp. RAC08
KEGG pathway metr04981
Organism: Methyloversatilis sp. RAC08 (Prokaryotes > Bacteria > Betaproteobacteria > Methyloversatilis)
Derived from the reference map by orthology, which does not show that the pathway is active here.
Class: Organismal Systems > Digestive system

Genes
* BSY238_1294: 5-formyltetrahydrofolate cyclo-ligase [K01934; EC 6.3.3.2]
* BSY238_1513: dihydrofolate reductase family protein [K00287; EC 1.5.1.3]
* BSY238_257: beta-eliminating lyase family protein [K00600; EC 2.1.2.1]
* thyA (BSY238_1512): thymidylate synthase [K00560; EC 2.1.1.45]
* metH (BSY238_2021): methionine synthase [K00548; EC 2.1.1.13]
